DTTP biosynthesis in Mycetocola miduiensis

Class: Pyrimidine metabolism. Proteins placed by automatic annotation (unreviewed entries).

Member: thymidylate synthase (EC 2.1.1.45). Genes: thyA (SAMN05216219_1913, A0A1I5BJ60)
  dUMP + (6R)-5,10-methylene-5,6,7,8-tetrahydrofolate = 7,8-dihydrofolate + dTMP [RHEA:12104]
